Organism: Polysphondylium violaceum. Proteins placed by automatic annotation (unreviewed entries).

Other members. Genes: CYY_006033 (A0A8J4PTX7), CYY_002769 (A0A8J4PXZ0)

Pathway: protein sumoylation (protein modification) in Polysphondylium violaceum.
